Pathway: mRNA surveillance pathway - Chiloscyllium punctatum (brownbanded bambooshark)
KEGG pathway cpun03015
Organism: Chiloscyllium punctatum (brownbanded bambooshark) (Eukaryotes > Animals > other Vertebrates > Cartilaginous fishes)
Genes are placed on KEGG's reference pathway by orthology. The organism may not use every step.
Class: Genetic Information Processing > Translation

## Interactions and regulation (reference wiring, genes placed by orthology)
140491588 [NCBP1] binds ncbp2 and upf1.
nudt21 binds cpsf6/140493553 [CPSF6_7].
clp1 binds pcf11.
The complex of fip1l1a/140495969 [FIP1L1] + cpsf3 + cpsf2 + cpsf4/140464228 [CPSF4] binds the complex of wdr33 + wdr82 + ppp1cb/ppp1cc + ssu72.
nxf1b binds nxt2.
sympk binds the complex of cstf1 + cstf2 + cstf3.
140492208 [ETF1] binds the complex of upf1 + upf2 + upf3a/upf3b.
The complex of upf1 + upf2 + upf3a/upf3b binds gspt1.
gspt1 binds pabpc1b/140453459 [PABPC]/140463212 [PABPC].
smg1 binds ppp2cb group (ppp2cb, ppp2r2aa, ppp2r2d, ppp2r3c, ppp2r3a, ppp2r3b, ppp2r5d, ppp2r5ca, ppp2r5a, 140492021 [PPP2C], 140458862 [PPP2R1], 140485661 [PPP2R2], 140492212 [PPP2R2], 140476171 [PPP2R5]) and smg7.
smg1 activates upf1 by phosphorylation and binding.
smg7 binds upf1.
ppp2cb group binds smg6.
smg6 binds upf1.

## Genes
rnmt (140476892): mRNA (guanine-N7-)-methyltransferase [K00565; EC 2.1.1.56]
140492208: peptide chain release factor subunit 1 [K03265]
gspt1 (140464701): peptide chain release factor subunit 3 [K03267]
140458862: uncharacterized protein isoform X1 [K03456]
ppp2r2aa (140459659): serine/threonine-protein phosphatase 2A regulatory subunit B [K04354]
ppp2r2d (140463535): serine/threonine-protein phosphatase 2A regulatory subunit B [K04354]
140485661: serine/threonine-protein phosphatase 2A regulatory subunit B [K04354]
140492212: serine/threonine-protein phosphatase 2A regulatory subunit B [K04354]
ppp2cb (140485613): serine/threonine-protein phosphatase 2A catalytic subunit [K04382; EC 3.1.3.16]
140492021: serine/threonine-protein phosphatase 2A catalytic subunit [K04382; EC 3.1.3.16]
sympk (140454529): symplekin [K06100]
ppp1cb (140457232): serine/threonine-protein phosphatase PP1 catalytic subunit [K06269; EC 3.1.3.16]
ppp1cc (140487997): serine/threonine-protein phosphatase PP1 catalytic subunit [K06269; EC 3.1.3.16]
smg1 (140464723): serine/threonine-protein kinase SMG1 [K08873; EC 2.7.11.1]
smg6 (140491221): protein SMG6 [K11124; EC 3.1.-.-]
ppp2r3c (140476374): serine/threonine-protein phosphatase 2A regulatory subunit B'' [K11583]
ppp2r3a (140479067): serine/threonine-protein phosphatase 2A regulatory subunit B'' [K11583]
ppp2r3b (140481163): serine/threonine-protein phosphatase 2A regulatory subunit B'' [K11583]
ppp2r5d (140455727): serine/threonine-protein phosphatase 2A regulatory subunit B' [K11584]
140476171: serine/threonine-protein phosphatase 2A regulatory subunit B' [K11584]
ppp2r5ca (140476230): serine/threonine-protein phosphatase 2A regulatory subunit B' [K11584]
ppp2r5a (140482997): serine/threonine-protein phosphatase 2A regulatory subunit B' [K11584]
ddx39b (140455356): ATP-dependent RNA helicase UAP56/SUB2 [K12812; EC 5.6.2.7]
magoh (140479863): protein mago nashi [K12877]
alyref (140464103): THO complex subunit 4 [K12881]
140491588: nuclear cap-binding protein subunit 1 [K12882]
ncbp2 (140478828): nuclear cap-binding protein subunit 2 [K12883]
eif4a3 (140483215): ATP-dependent RNA helicase [K13025; EC 5.6.2.7]
fus (140458910): RNA-binding protein FUS [K13098]
pnn (140476367): pinin [K13114]
140453459: polyadenylate-binding protein [K13126]
140463212: polyadenylate-binding protein [K13126]
pabpc1b (140477209): polyadenylate-binding protein [K13126]
srrm1 (140453566): serine/arginine repetitive matrix protein 1 [K13171]
rngtt (140458979): mRNA-capping enzyme [K13917; EC 2.7.7.50, 3.6.1.74]
nxf1b (140457021): nuclear RNA export factor [K14284]
nxt2 (140495996): NTF2-related export protein 1/2 [K14285]
pym1 (140471334): partner of Y14 and mago [K14294]
casc3 (140465749): protein CASC3 [K14323]
sap18 (140481348): histone deacetylase complex subunit SAP18 [K14324]
rnps1 (140464519): RNA-binding protein with serine-rich domain 1 [K14325]
upf1 (140494836): regulator of nonsense transcripts 1 [K14326; EC 5.6.2.5, 5.6.2.3]
upf2 (140467010): regulator of nonsense transcripts 2 [K14327]
upf3a (140481397): regulator of nonsense transcripts 3 [K14328]
upf3b (140496042): regulator of nonsense transcripts 3 [K14328]
140461066: polyadenylate-binding protein 2 [K14396]
nudt21 (140453188): cleavage and polyadenylation specificity factor subunit 5 [K14397]
cpsf6 (140457919): cleavage and polyadenylation specificity factor subunit 6/7 [K14398]
140493553: cleavage and polyadenylation specificity factor subunit 6/7 [K14398]
clp1 (140468562): polyribonucleotide 5'-hydroxyl-kinase [K14399; EC 2.7.1.78]
pcf11 (140481469): pre-mRNA cleavage complex 2 protein Pcf11 [K14400]
cpsf2 (140476164): cleavage and polyadenylation specificity factor subunit 2 [K14402]
cpsf3 (140465742): cleavage and polyadenylation specificity factor subunit 3 [K14403; EC 3.1.27.-]
140464228: cleavage and polyadenylation specificity factor subunit 4 [K14404]
cpsf4 (140464374): cleavage and polyadenylation specificity factor subunit 4 [K14404]
fip1l1a (140476601): pre-mRNA 3'-end-processing factor FIP1 [K14405]
140495969: pre-mRNA 3'-end-processing factor FIP1 [K14405]
cstf1 (140463149): cleavage stimulation factor subunit 1 [K14406]
cstf2 (140495816): cleavage stimulation factor subunit 2 [K14407]
cstf3 (140493770): cleavage stimulation factor subunit 3 [K14408]
smg7 (140479785): protein SMG7 [K14409]
hbs1l (140459665): elongation factor 1 alpha-like protein [K14416]
wdr82 (140483619): COMPASS component SWD2 [K14962]
wdr33 (140479138): polyadenylation factor subunit 2 [K15542]
ssu72 (140487066): RNA polymerase II subunit A C-terminal domain phosphatase SSU72 [K15544; EC 3.1.3.16]
140486883: ATP-dependent RNA helicase DDX19/DBP5 [K18655; EC 5.6.2.7]
gle1 (140469451): nucleoporin GLE1 [K18723]
tardbpa (140487154): TAR DNA-binding protein 43 [K23600]
